Pathway: Taurine and hypotaurine metabolism - Micrococcus luteus
KEGG pathway mlu00430
Organism: Micrococcus luteus (Prokaryotes > Bacteria > Actinomycetota > Micrococcus)
Projected from a reference pathway through KEGG orthologs, so not all of it need apply to this organism.
Class: Metabolism > Metabolism of other amino acids

[Phosphate acetyltransferase-acetate kinase pathway, acetyl-CoA => acetate (module M00579, complete in this genome)]
(1) Acetyl-CoA <=> Acetyl phosphate. Acetyl-CoA + Orthophosphate <=> CoA + Acetyl phosphate (R00230, EC 2.3.1.8). Catalysed by phosphate acetyltransferase: Mlut_01780.
(2) Acetyl phosphate <=> Acetate. ATP + Acetate <=> ADP + Acetyl phosphate (R00315, EC 2.7.2.1). Catalysed by acetate kinase: Mlut_01770.

[Further reactions]
* 2-Oxoglutarate + Taurine => L-Glutamate + Sulfoacetaldehyde. Taurine + 2-Oxoglutarate <=> Sulfoacetaldehyde + L-Glutamate (R01684, EC 2.6.1.55). Catalysed by taurine---2-oxoglutarate transaminase: Mlut_00920.
* L-Alanine <=> Pyruvate. L-Alanine + NAD+ + H2O <=> Pyruvate + Ammonia + NADH + H+ (R00396, EC 1.4.1.1). Catalysed by alanine dehydrogenase: Mlut_19910.

[Modules complete in this genome]
* Phosphate acetyltransferase-acetate kinase pathway, acetyl-CoA => acetate (M00579)
